One subsystem of Gut microbiome atlas model msp_1904, a genome-scale metabolic model of unclassified Bacteroides (metagenomic species pangenome msp_1904): 23 reactions.
The model file names no subsystems; reactions are grouped by the subsystem or pathway that their identifiers have in BiGG, VMH, KEGG or MetaCyc, so a group may be only a fragment of its pathway.

1. Succinyl-CoA:glycine C-succinyl-transferase(decarboxylating), EC 2.3.1.29, 2.3.1.37
   CoA + L-2-Amino-acetoacetate → Acetyl-CoA + Glycine  (cytosol)

2. L-Serine:glyoxylate aminotransferase, EC 2.6.1.45
   Glyoxalate + L-Serine ⇌ Glycine + Hydroxypyruvate  (cytosol)

3. L-Threonine acetaldehyde-lyase, EC 4.1.2.5
   Glycine + Acetaldehyde → L-Threonine  (cytosol)

4. L-threonine ammonia-lyase, EC 4.3.1.19
   L-Threonine → NH3 + 2-Oxobutyrate  (cytosol)

5. 5,10-Methylenetetrahydrofolate:glycine hydroxymethyltransferase, EC 2.1.2.1
   H2O + Glycine + 5-10-Methylenetetrahydrofolate ⇌ L-Serine + Tetrahydrofolate  (cytosol)

6. L-serine ammonia-lyase, EC 4.2.1.13, 4.3.1.15, 4.3.1.17, 4.3.1.19
   L-Serine → NH3 + Pyruvate  (cytosol)

7. L-Serine:pyruvate aminotransferase, EC 2.6.1.51
   Pyruvate + L-Serine ⇌ L-Alanine + Hydroxypyruvate  (cytosol)

8. L-Serine hydro-lyase (adding indoleglycerol-phosphate), EC 4.2.1.20
   L-Serine + Indoleglycerol phosphate → H2O + L-Tryptophan + Glyceraldehyde3-phosphate  (cytosol)

9. S-aminomethyldihydrolipoylprotein:(6S)-tetrahydrofolate, EC 2.1.2.10
   Tetrahydrofolate + S-Aminomethyldihydrolipoylprotein ⇌ NH3 + 5-10-Methylenetetrahydrofolate + Dihydrolipolprotein  (cytosol)

10. dihydrolipoylprotein:NAD+ oxidoreductase, EC 1.8.1.4
   NAD + Dihydrolipolprotein ⇌ NADH + H+ + Lipoylprotein  (cytosol)

11. glycine:lipoylprotein oxidoreductase (decarboxylating and, EC 1.4.4.2
   Glycine + H+ + Lipoylprotein → CO2 + S-Aminomethyldihydrolipoylprotein  (cytosol)

12. ATP:L-aspartate 4-phosphotransferase, EC 2.7.2.4
   ATP + L-Aspartate + H+ ⇌ ADP + 4-Phospho-L-aspartate  (cytosol)

13. L-Aspartate-4-semialdehyde:NADP+ oxidoreductase (phosphorylating), EC 1.2.1.11
   NADP + Phosphate + L-Aspartate4-semialdehyde ⇌ NADPH + 4-Phospho-L-aspartate  (cytosol)

14. L-O-Phosphoserine phosphohydrolase, EC 3.1.3.3
   H2O + phosphoserine → Phosphate + L-Serine + H+  (cytosol)

15. L-Threonine:NAD+ oxidoreductase, EC 1.1.1.103
   NADH + H+ + L-2-Amino-acetoacetate → NAD + L-Threonine  (cytosol)

16. O-Phospho-L-homoserine phospho-lyase (adding water), EC 4.2.3.1, 4.2.99.2
   H2O + O-Phospho-L-homoserine → Phosphate + H+ + L-Threonine  (cytosol)

17. L-Homoserine:NAD+ oxidoreductase, EC 1.1.1.3
   NADH + H+ + L-Aspartate4-semialdehyde → NAD + L-Homoserine  (cytosol)

18. L-Homoserine:NADP+ oxidoreductase, EC 1.1.1.3
   NADPH + H+ + L-Aspartate4-semialdehyde → NADP + L-Homoserine  (cytosol)

19. L-Allothreonine acetaldehyde-lyase, EC 4.1.2.5
   L-Allothreonine → Glycine + Acetaldehyde  (cytosol)

20. 3-Phospho-D-glycerate:NAD+ 2-oxidoreductase, EC 1.1.1.95
   NADH + H+ + 3-Phosphonooxypyruvate → NAD + 3-Phosphoglycerate  (cytosol)

21. 3-Phosphoserine:2-oxoglutarate aminotransferase, EC 2.6.1.52
   2-Oxoglutarate + phosphoserine ⇌ L-Glutamate + 3-Phosphonooxypyruvate  (cytosol)

22. L-2,4-diaminobutyrate:2-oxoglutarate 4-aminotransferase, EC 2.6.1.76
   L-Glutamate + L-Aspartate4-semialdehyde ⇌ 2-Oxoglutarate + L-2,4-Diaminobutyrate  (cytosol)

23. L-2,4-diaminobutanoate carboxy-lyase, EC 4.1.1.86
   H+ + L-2,4-Diaminobutyrate → CO2 + 1,3-Propanediamine  (cytosol)

Subsystem: Glycine, serine and threonine metabolism